# Quorum sensing - Alistipes dispar
KEGG pathway ada02024
Organism: Alistipes dispar (Prokaryotes > Bacteria > Bacteroidota > Alistipes)
Derived from the reference map by orthology, which does not show that the pathway is active here.
Class: Cellular Processes > Cellular community - prokaryotes

Quorum sensing (QS) is a regulatory system that allows bacteria to share information about cell density and adjust gene expression accordingly. All QS bacteria produce and release chemical signal molecules called autoinducers (AIs) that increase in concentration as a function of cell density. The most commonly studied AIs belong to one of the following three categories: acylated homoserine lactones, also referred to as AI-1, used by Gram-negative bacteria; peptide signals, used by Gram-positive bacteria; and AI-2, used by both Gram-negative and Gram-positive bacteria. QS can be divided into at least 4 steps: production of AIs by the bacterial cell; release of AIs, either actively or passively, into the surrounding environment; recognition of AIs by specific receptors; and leading to changes in gene regulation once they exceed a threshold concentration. The processes controlled by QS include virulence, competence, conjugation, antibiotic production, motility, sporulation, and biofilm formation.

[Genes]
* A5CPEGH6_20260: glutamate decarboxylase [K01580; EC 4.1.1.15]
* A5CPEGH6_07870: glutamate:gamma-aminobutyrate antiporter [K20265]
* A5CPEGH6_20110: hypothetical protein [K20265]
* A5CPEGH6_06690: AMP-binding protein [K01897; EC 6.2.1.3]
* A5CPEGH6_19380: long-chain-fatty-acid--CoA ligase [K01897; EC 6.2.1.3]
* A5CPEGH6_22590: AMP-dependent synthetase [K01897; EC 6.2.1.3]
* A5CPEGH6_09250: mannan endo-1,4-beta-mannosidase [K01218; EC 3.2.1.78]
* A5CPEGH6_09310: mannan endo-1,4-beta-mannosidase [K01218; EC 3.2.1.78]
* A5CPEGH6_09320: hypothetical protein [K01218; EC 3.2.1.78]
* A5CPEGH6_07380: membrane protein [K18139]
* A5CPEGH6_21730: RND transporter [K18139]
* A5CPEGH6_23640: multidrug transporter [K18139]
* yidC (A5CPEGH6_05250): membrane protein insertase YidC [K03217]
* A5CPEGH6_05190: protease [K14645; EC 3.4.21.-]
* A5CPEGH6_11380: protease [K14645; EC 3.4.21.-]
* A5CPEGH6_19640: protein translocase subunit SecDF [K12257]
* secE (A5CPEGH6_08070): protein translocase subunit SecE [K03073]
* A5CPEGH6_19540: hypothetical protein [K03075]
* secY (A5CPEGH6_14760): protein translocase subunit SecY [K03076]
* A5CPEGH6_02300: hypothetical protein [K03210]
* secA (A5CPEGH6_18770): protein translocase subunit SecA [K03070; EC 7.4.2.8]
* ftsY (A5CPEGH6_08250): signal recognition particle receptor FtsY [K03110]
* ffh (A5CPEGH6_02390): signal recognition particle protein [K03106; EC 3.6.5.4]
